S-adenosylmethioninamine biosynthesis in Herbihabitans rhizosphaerae

Class: Amine and polyamine biosynthesis. Proteins placed by automatic annotation (unreviewed entries).

Sub-pathway: S-adenosylmethioninamine from S-adenosyl-L-methionine
Step 1 of 1: adenosylmethionine decarboxylase (EC 4.1.1.50). Genes: speH (EV193_102782, A0A4Q7L5I0)
  S-adenosyl-L-methionine + H(+) = S-adenosyl 3-(methylsulfanyl)propylamine + CO2 [RHEA:15981]
